Clusters of the STRING functional association network
Organism: Gallus gallus

Mixed, incl. Six-bladed beta-propeller, TolB-like, and RPEL repeat: ASB4, TTLL4, PON1, TMEM178B, HHIPL1, SNCAIP, AGBL2, MEX3B, PPP1R9A, PHACTR1, CDKL5, ANO3
Mixed, incl. RPEL repeat, and Transmembrane protein 178A/B: TMEM178B, SNCAIP, MEX3B, PHACTR1, ANO3
Arfaptin-like domain, and Transmembrane protein 106: GPR85, ICA1, ARFIP1, TMEM106B, RAB2A
Mixed, incl. Ethanol catabolic process, and Threonine catabolism: SRR, LOC107057078, HACL1, HPGD, ZADH2, ADHFE1, MKL2, ENSGALP00000066433, SDSL, ILVBL, RIDA, ENSGALP00000073922
Mostly uncharacterized, incl. SSNA1 family, and Actin interacting protein 3: BTBD1, C1QTNF7, OSTF1, NFAT5, MEX3A, KIAA1217, TPPP, FAT3, SH3BGRL3, ANKIB1, SLC16A10, SSNA1, ZSWIM1
Mixed, incl. Actin interacting protein 3, and SWIM zinc finger: BTBD1, C1QTNF7, MEX3A, KIAA1217, ANKIB1, SLC16A10, ZSWIM1
Mixed, incl. SSNA1 family, and p25-alpha: OSTF1, NFAT5, TPPP, FAT3, SH3BGRL3, SSNA1
Mixed, incl. Threonine catabolism, and Thiamine pyrophosphate enzyme, central domain: SRR, HACL1, ADHFE1, MKL2, SDSL, ILVBL, RIDA
Mixed, incl. GTF2I-like repeat, and Positive regulation of cell killing: GTF2I, TMC3, GPR176, RTTN, ADTRP, CCDC102A, MORN2, DOK6, TESPA1, CCDC102B, FYB2, BMX, ENSGALP00000070208, ENSGALP00000070355, ENSGALP00000072298, CD226, ENSGALP00000072897, DCAF15
Mixed, incl. GTF2I-like repeat, and TMC domain: GTF2I, TMC3, GPR176, RTTN, CCDC102A, MORN2, DOK6, CCDC102B, FYB2, BMX, ENSGALP00000072298, CD226, DCAF15
Mixed, incl. Ciliary basal body organization, and Myosin tail: GPR176, RTTN, CCDC102A, MORN2, DOK6, CCDC102B, DCAF15
Mixed, incl. GTF2I-like repeat, and TMC domain: GTF2I, TMC3, FYB2, BMX, ENSGALP00000072298, CD226
Mixed, incl. FAR-17a/AIG1-like protein, and Ki-ras-induced actin-interacting protein-IP3R-interacting domain: ADTRP, TESPA1, ENSGALP00000070208, ENSGALP00000070355, ENSGALP00000072897
Glycosphingolipid biosynthesis - lacto and neolacto series, and Catalytic activity, acting on a glycoprotein: MGAT5B, GBGT1, FUT4, MGAT4D, ELMOD2, B3GALT1, GLB1L, NAGA, MGAT5, CMAS, A4GALT, HEXB, B4GALT6, ST3GAL6, B3GALT5, B3GLCT, ST6GAL2, B3GNTL, FUT6, B3GNT4, MGAT4A, B4GALT3, HEXD, MGAT3, FUT8, B3GNT5, MGAT2, FUT7, B4GALT2, MGAT4C, HEXA, B4GALT4, FUT9, B4GALT3-2, MGAT1, B3GALT2, HEXDCL, ST3GAL4, MGAT4C-2, GCNT2, MGAT4B-2, B3GNT2, B4GALT1, ST6GAL1, B3GALNT1, B3GNT3, MAN2A1
Glycosphingolipid biosynthesis - lacto and neolacto series, and Glycosyl hydrolase family 20, catalytic domain: GBGT1, FUT4, B3GALT1, GLB1L, NAGA, CMAS, A4GALT, HEXB, B4GALT6, ST3GAL6, B3GALT5, B3GLCT, ST6GAL2, B3GNTL, FUT6, B3GNT4, B4GALT3, HEXD, B3GNT5, FUT7, B4GALT2, HEXA, B4GALT4, FUT9, B4GALT3-2, B3GALT2, HEXDCL, ST3GAL4, GCNT2, B3GNT2, B4GALT1, ST6GAL1, B3GALNT1, B3GNT3
Glycosphingolipid biosynthesis - lacto and neolacto series: FUT4, GLB1L, B4GALT6, ST3GAL6, ST6GAL2, B3GNTL, FUT6, B3GNT4, B4GALT3, B3GNT5, FUT7, B4GALT2, B4GALT4, FUT9, B4GALT3-2, B3GALT2, GCNT2, B3GNT2, B4GALT1, ST6GAL1, B3GNT3
Glycosphingolipid biosynthesis - lacto and neolacto series: FUT4, ST3GAL6, ST6GAL2, FUT6, B3GNT4, B4GALT3, FUT7, B4GALT4, FUT9, B4GALT3-2, GCNT2, B3GNT2, B4GALT1, ST6GAL1, B3GNT3
Glycosphingolipid biosynthesis - lacto and neolacto series: ST3GAL6, FUT6, B3GNT4, B4GALT3, B4GALT4, FUT9, B4GALT3-2, GCNT2, B3GNT2, B3GNT3
Glycosphingolipid biosynthesis - lacto and neolacto series: ST3GAL6, FUT6, B4GALT4, GCNT2, B3GNT3
Galactolipid biosynthetic process, and Fucosyltransferase, N-terminal: B3GNT4, B4GALT3, FUT9, B4GALT3-2, B3GNT2
Beta-1,4-galactosyltransferase, and Galactosyltransferase: GLB1L, B4GALT6, B3GNTL, B3GNT5, B4GALT2, B3GALT2
Glycosyl hydrolase family 20, catalytic domain, and Melibiase: GBGT1, NAGA, HEXB, B3GALT5, HEXD, HEXA, HEXDCL
Catalytic activity, acting on a glycoprotein: MGAT5B, MGAT5, MGAT4A, MGAT3, FUT8, MGAT2, MGAT4C, MGAT1, MGAT4C-2, MGAT4B-2, MAN2A1
Glycosyl transferase family 54, and Glycosyltransferase family 18: MGAT5B, MGAT5, MGAT4A, MGAT4C, MGAT4C-2, MGAT4B-2
Reactions specific to the complex N-glycan synthesis pathway, and GNT-I family: MGAT3, FUT8, MGAT2, MGAT1, MAN2A1
O-linked glycosylation of mucins, and Sialylation: B3GNTL1, ST6GALNAC1, ST6GALNAC2, ST3GAL2, GALNT18, GALNT11, A4GNT, LOC395381, TMEM164, C1GALT1C1, TMEM62, GALNT16, CASD1, GALNT15, GALNT12, ST8SIA1, GCNT4, GCNT1, FREM3, ST3GAL5, ST3GAL3, MUC6, ST3GAL1, ENSGALP00000058491, GCNT3, ENSGALP00000060823, MUC1, MUC4, LOC424917, C1GALT1, SIGLEC1, MUC16, ST6GALNAC6, MUC13, ENSGALP00000072057, ST8SIA6
O-linked glycosylation of mucins, and Serine protease inhibitor-like superfamily: ST6GALNAC1, ST3GAL2, GALNT18, GALNT11, A4GNT, LOC395381, C1GALT1C1, GALNT16, GALNT15, GALNT12, GCNT4, GCNT1, MUC6, ST3GAL1, ENSGALP00000058491, GCNT3, MUC1, MUC4, LOC424917, C1GALT1, MUC16, ST6GALNAC6, MUC13, ENSGALP00000072057
Mucin type O-glycan biosynthesis: ST6GALNAC1, ST3GAL2, GALNT18, C1GALT1C1, GALNT12, GCNT4, GCNT1, ST3GAL1, GCNT3, C1GALT1, ST6GALNAC6
O-glycan processing, core 1, and beta-1,3-galactosyl-O-glycosyl-glycoprotein beta-1,6-N-acetylglucosaminyltransferase activity: ST6GALNAC1, GALNT18, C1GALT1C1, GCNT1, C1GALT1
beta-1,3-galactosyl-O-glycosyl-glycoprotein beta-1,6-N-acetylglucosaminyltransferase activity, and Beta-galactoside (CMP) alpha-2,3-sialyltransferase activity: ST3GAL2, GCNT4, ST3GAL1, GCNT3, ST6GALNAC6
Termination of O-glycan biosynthesis, and Serine protease inhibitor-like superfamily: A4GNT, LOC395381, MUC6, ENSGALP00000058491, MUC1, MUC4, LOC424917, MUC16, MUC13, ENSGALP00000072057
Serine protease inhibitor-like superfamily, and Termination of O-glycan biosynthesis: LOC395381, MUC6, MUC4, MUC16, MUC13
Mixed, incl. Sialylation, and Central nervous system myelin formation: TMEM164, TMEM62, CASD1, ST8SIA1, FREM3, ST3GAL5, ST3GAL3, ENSGALP00000060823, SIGLEC1, ST8SIA6
Central nervous system myelin formation, and Glycosphingolipid biosynthesis - ganglio series: CASD1, ST8SIA1, ST3GAL5, ENSGALP00000060823, SIGLEC1
Mixed, incl. Glycosaminoglycan biosynthetic process, and Glycosaminoglycan biosynthesis - heparan sulfate / heparin: LRRTM4, HS3ST3A1, HS6ST1, CSGALNACT2, GORAB, CHST12, NDST1, SULF2, NDST2, ST8SIA2, B3GNT7, XYLT2, SLC25A43, NMT2, CHST15, HPSE, NDST4, DSE, GPC6, ACBD7, HS3ST1, FRMD7, CHST3, GLCE, HS2ST1, CHSY3, CHSY1, HS3ST2, GPC3, ENSGALP00000043926, GPC5, EXTL1, CHST7, EXT2, HS6ST2, CSPG5, SDC3, HS3ST6, SDC2, GPC4, CHST11, CHST13, B4GALT7, KBTBD8, CHPF, TNC, HS3ST3B1L, CHPF2, EXTL3, HPSE2, EXT1, LOC423822, XYLT1, ENSGALP00000066704, NCAN, CHST14, NDST3, CSGALNACT1, EXTL2
Glycosaminoglycan biosynthetic process, and Heparan sulfate: LRRTM4, HS3ST3A1, HS6ST1, CSGALNACT2, GORAB, CHST12, NDST1, SULF2, NDST2, ST8SIA2, B3GNT7, XYLT2, CHST15, HPSE, NDST4, DSE, GPC6, HS3ST1, CHST3, GLCE, HS2ST1, CHSY3, CHSY1, HS3ST2, GPC3, ENSGALP00000043926, GPC5, EXTL1, CHST7, EXT2, CSPG5, SDC3, HS3ST6, SDC2, GPC4, CHST11, CHST13, B4GALT7, KBTBD8, CHPF, TNC, HS3ST3B1L, CHPF2, EXTL3, HPSE2, EXT1, LOC423822, XYLT1, NCAN, CHST14, NDST3, CSGALNACT1, EXTL2
Glycosaminoglycan biosynthesis - heparan sulfate / heparin, and Heparan sulfate: LRRTM4, HS3ST3A1, HS6ST1, NDST1, SULF2, NDST2, XYLT2, HPSE, NDST4, HS3ST1, HS2ST1, HS3ST2, GPC3, GPC5, EXTL1, EXT2, CSPG5, SDC3, HS3ST6, SDC2, GPC4, B4GALT7, KBTBD8, TNC, HS3ST3B1L, EXTL3, HPSE2, EXT1, LOC423822, XYLT1, NCAN, EXTL2
Glycosaminoglycan biosynthesis - heparan sulfate / heparin, and Heparan sulfate: LRRTM4, HS6ST1, NDST1, SULF2, NDST2, XYLT2, HPSE, NDST4, HS3ST1, HS2ST1, GPC3, GPC5, EXTL1, EXT2, CSPG5, SDC3, SDC2, GPC4, B4GALT7, TNC, EXTL3, HPSE2, EXT1, LOC423822, XYLT1, NCAN, EXTL2
Glycosaminoglycan biosynthesis - heparan sulfate / heparin, and Heparan sulfate: LRRTM4, HS6ST1, NDST1, SULF2, NDST2, XYLT2, NDST4, HS2ST1, GPC3, EXTL1, EXT2, SDC3, GPC4, B4GALT7, EXTL3, EXT1, XYLT1, EXTL2
Mixed, incl. Heparan sulfate proteoglycan biosynthetic process, polysaccharide chain biosynthetic process, and glucuronosyl-N-acetylglucosaminyl-proteoglycan 4-alpha-N-acetylglucosaminyltransferase activity: LRRTM4, HS6ST1, NDST1, SULF2, NDST2, NDST4, HS2ST1, GPC3, EXTL1, EXT2, SDC3, GPC4, EXT1
